Pyruvate fermentation to lactate in Ruminiclostridium cellulolyticum H10

Class: Fermentation. Proteins placed by automatic annotation (unreviewed entries).

Sub-pathway: (S)-lactate from pyruvate
Step 1 of 1: L-lactate dehydrogenase (EC 1.1.1.27). Genes: ldh (Ccel_0137, B8I4H1), ldh (Ccel_2485, B8I648)
  (S)-lactate + NAD(+) = pyruvate + NADH + H(+) [RHEA:23444]
